EMBL GEMs Bifidobacterium tsurumiense JCM 13495: Alternate Carbon Metabolism
Organism: Bifidobacterium tsurumiense JCM 13495
61 reactions and 47 genes.
The model file names no subsystems; reactions are grouped by the subsystem or pathway that their identifiers have in BiGG, VMH, KEGG or MetaCyc, so a group may be only a fragment of its pathway.

1. S-Propane-1,2-diol facilitated transport (12PPDt)
   (S)-Propane-1,2-diol [extracellular space] <=> (S)-Propane-1,2-diol [cytosol]

2. Lacaldehyde reductase (S-propane-1,2-diol forming) (LCARS), EC 1.1.1.77
   H+ + L-Lactaldehyde + NADH <=> (S)-Propane-1,2-diol + NAD+  (cytosol)
   Genes: WP_026641756.1

3. 2hh24dd hydratase (2HH24DDH1)
   H2O + 2-Hydroxyhepta-2-4-dienedioate => 2,4-Dihydroxyhept-2-enedioate  (cytosol)

4. 2,4-dihydroxyhept-2-ene-1,7-dioic acid aldolase (DHEDAA), EC 4.1.2.52
   2,4-Dihydroxyhept-2-enedioate => Pyruvate + Succinic semialdehyde  (cytosol)

5. N-acetyl-D-mannosamine kinase (AMANK), EC 2.7.1.60
   N-Acetyl-D-mannosamine + ATP => N-Acetyl-D-mannosamine 6-phosphate + ADP + H+  (cytosol)
   Genes: WP_081693474.1

6. N-acetylmannosamine 6-phosphate epimerase (AMANAPEr), EC 5.1.3.9
   N-Acetyl-D-mannosamine 6-phosphate <=> N-Acetyl-D-glucosamine 6-phosphate  (cytosol)

7. N-acetylglucosamine-6-phosphate deacetylase (AGDC), EC 3.5.1.25
   N-Acetyl-D-glucosamine 6-phosphate + H2O => Acetate + D-Glucosamine 6-phosphate  (cytosol)
   Genes: WP_026642997.1

8. Glucosamine-6-phosphate deaminase (G6PDA), EC 3.5.99.6
   D-Glucosamine 6-phosphate + H2O => D-Fructose 6-phosphate + Ammonium  (cytosol)
   Genes: WP_026642996.1

9. D-fructose 6-phosphate phosphatase (F6PP)
   D-Fructose 6-phosphate + H2O => D-Fructose + Phosphate  (cytosol)
   Genes: WP_026641817.1

10. Hexokinase (D-fructose:ATP) (HEX7), EC 2.7.1.4
   ATP + D-Fructose => ADP + D-Fructose 6-phosphate + H+  (cytosol)
   Genes: WP_026642994.1

11. Mannose-6-phosphate isomerase (MAN6PI), EC 5.3.1.8
   D-Mannose 6-phosphate <=> D-Fructose 6-phosphate  (cytosol)
   Genes: WP_026642828.1 or WP_044259594.1

12. Xylose isomerase (XYLI2), EC 5.3.1.5
   D-Glucose <=> D-Fructose  (cytosol)
   Genes: WP_026641785.1

13. L-fucose isomerase (ARABDI), EC 5.3.1.3
   D Arabinose <=> D-Ribulose  (cytosol)

14. L-arabinose isomerase (ARAI), EC 5.3.1.4
   L-Arabinose <=> L-Ribulose  (cytosol)
   Genes: WP_026642837.1

15. L-ribulokinase (L-ribulose) (RBK_L1), EC 2.7.1.16
   ATP + L-Ribulose => ADP + H+ + L-Ribulose 5-phosphate  (cytosol)

16. L-ribulose-phosphate 4-epimerase (RBP4E), EC 5.1.3.4
   L-Ribulose 5-phosphate <=> D-Xylulose 5-phosphate  (cytosol)
   Genes: WP_026642836.1

17. Cytidine hydrolase (CYTDH), EC 3.2.2.8
   Cytidine + H2O => Cytosine + D-Ribose  (cytosol)
   Genes: WP_026642109.1 or WP_026642788.1 or WP_044259647.1

18. Ribokinase (RBK), EC 2.7.1.15
   ATP + D-Ribose => ADP + H+ + Alpha-D-Ribose 5-phosphate  (cytosol)
   Genes: WP_026641672.1 or WP_026642783.1 or WP_034534432.1

19. Ribose 5-phosphate phosphatase (R5PP)
   H2O + Alpha-D-Ribose 5-phosphate => Phosphate + D-Ribose  (cytosol)
   Genes: WP_026641817.1

20. 2-dehydro-3-deoxygluconokinase (DDGLK), EC 2.7.1.45
   2-Dehydro-3-deoxy-D-gluconate + ATP => 2-Dehydro-3-deoxy-D-gluconate 6-phosphate + ADP + H+  (cytosol)
   Genes: WP_026642061.1 or WP_026642487.1

21. Deoxyribokinase (DRBK), EC 2.7.1.15
   ATP + Deoxyribose => 2-Deoxy-D-ribose 5-phosphate + ADP + H+  (cytosol)
   Genes: WP_026641672.1

22. Deoxyribose-phosphate aldolase (DRPA), EC 4.1.2.4
   2-Deoxy-D-ribose 5-phosphate => Acetaldehyde + Glyceraldehyde 3-phosphate  (cytosol)

23. Beta-fructofuranosidase (FFSD), EC 3.2.1.26
   H2O + Sucrose 6-phosphate => D-Fructose + D-Glucose 6-phosphate  (cytosol)
   Genes: WP_081693613.1

24. Phosphoglucomutase (PGMT), EC 5.4.2.5
   D-Glucose 1-phosphate <=> D-Glucose 6-phosphate  (cytosol)
   Genes: WP_026641511.1 or WP_034533794.1

25. Alpha,alpha-trehalose-phosphate synthase (UDP-forming) (TRE6PS), EC 2.4.1.15
   D-Glucose 6-phosphate + UDPglucose => H+ + Alpha,alpha'-Trehalose 6-phosphate + UDP  (cytosol)

26. Trehalose-6-phosphate hydrolase (TRE6PH), EC 3.2.1.93
   H2O + Alpha,alpha'-Trehalose 6-phosphate => D-Glucose 6-phosphate + D-Glucose  (cytosol)
   Genes: WP_026642318.1 or WP_044259278.1

27. A-galactosidase (melibiose) (GALS3), EC 3.2.1.22
   H2O + Melibiose => D-Galactose + D-Glucose  (cytosol)
   Genes: WP_026641703.1 or WP_026642430.1

28. Galactokinase (GALKr), EC 2.7.1.6
   ATP + D-Galactose <=> ADP + Alpha-D-Galactose 1-phosphate + H+  (cytosol)
   Genes: WP_026642866.1

29. UDPglucose--hexose-1-phosphate uridylyltransferase (UGLT), EC 2.7.7.12
   Alpha-D-Galactose 1-phosphate + UDPglucose <=> D-Glucose 1-phosphate + UDPgalactose  (cytosol)

30. UDPglucose 4-epimerase (UDPG4E), EC 5.1.3.2
   UDPglucose <=> UDPgalactose  (cytosol)
   Genes: WP_026642733.1 or WP_026642805.1

31. Gluconokinase (GNK), EC 2.7.1.12
   ATP + D-Gluconate => 6-Phospho-D-gluconate + ADP + H+  (cytosol)
   Genes: WP_081693607.1

32. B-galactosidase (LACZ), EC 3.2.1.23
   H2O + Lactose => D-Galactose + D-Glucose  (cytosol)
   Genes: WP_026641710.1 or WP_026642265.1 or WP_026642912.1 or WP_044259212.1 or WP_081693565.1

33. B-galactosidase (LACZpp), EC 3.2.1.23
   H2O + Lactose => D-Galactose + D-Glucose  (periplasm)
   Genes: WP_026642912.1

34. 2-methylcitrate dehydratase (MCITD), EC 4.2.1.79
   2-Methylcitrate => Cis-2-Methylaconitate + H2O  (cytosol)

35. 2-methylisocitrate dehydratase (MICITDr), EC 4.2.1.99
   Cis-2-Methylaconitate + H2O <=> Methylisocitrate  (cytosol)
   Genes: WP_044259575.1

36. Mannose 6-phosphate phosphatase (MN6PP)
   H2O + D-Mannose 6-phosphate => D-Mannose + Phosphate  (cytosol)
   Genes: WP_026641817.1 or WP_044259498.1

37. Maltose trehalose isomerase (MTI), EC 5.4.99.16
   Trehalose <=> Maltose  (cytosol)

38. Amylomaltase (maltotriose) (AMALT1), EC 2.4.1.25
   Maltose + Maltotriose => D-Glucose + Maltotetraose  (cytosol)
   Genes: WP_026641558.1 or WP_026642461.1

39. Amylomaltase (maltotetraose) (AMALT2), EC 2.4.1.25
   Maltose + Maltotetraose => D-Glucose + Maltopentaose  (cytosol)
   Genes: WP_026641558.1 or WP_026642461.1

40. Amylomaltase (maltopentaose) (AMALT3), EC 2.4.1.25
   Maltose + Maltopentaose => D-Glucose + Maltohexaose  (cytosol)
   Genes: WP_026641558.1 or WP_026642461.1

41. Amylomaltase (maltohexaose) (AMALT4), EC 2.4.1.25
   Maltose + Maltohexaose => D-Glucose + Maltoheptaose  (cytosol)
   Genes: WP_026641558.1 or WP_026642461.1

42. Maltodextrin glucosidase (maltoheptaose) (MLTG5), EC 3.2.1.20
   H2O + Maltoheptaose => D-Glucose + Maltohexaose  (cytosol)
   Genes: WP_026642318.1 or WP_026642430.1

43. Maltodextrin glucosidase (maltohexaose) (MLTG4), EC 3.2.1.20
   H2O + Maltohexaose => D-Glucose + Maltopentaose  (cytosol)
   Genes: WP_026642318.1 or WP_026642430.1

44. Maltodextrin glucosidase (maltopentaose) (MLTG3), EC 3.2.1.74
   H2O + Maltopentaose => D-Glucose + Maltotetraose  (cytosol)
   Genes: WP_026642318.1 or WP_026642430.1

45. Maltodextrin glucosidase (maltotetraose) (MLTG2)
   H2O + Maltotetraose => D-Glucose + Maltotriose  (cytosol)
   Genes: WP_026642318.1 or WP_026642430.1

46. Maltodextrin glucosidase (maltotriose) (MLTG1), EC 3.2.1.20
   H2O + Maltotriose => D-Glucose + Maltose  (cytosol)
   Genes: WP_026642318.1 or WP_026642430.1

47. 2-Oxobutanoate formate lyase (OBTFL), EC 2.3.1.54
   2-Oxobutanoate + CoA => Formate + Propanoyl-CoA  (cytosol)
   Genes: WP_026642594.1 or (WP_026642594.1 and WP_026642595.1)

48. Pyruvate synthase (POR3b)
   2-Oxobutanoate + CoA + Ferredoxin (oxidized form 4:2) <=> CO2 + H+ + Propanoyl-CoA + Ferredoxin (reduced form 4:2)  (cytosol)

49. Phosphate acetyltransferase (PTA2), EC 2.3.1.8
   Phosphate + Propanoyl-CoA => CoA + Propanoyl phosphate  (cytosol)
   Genes: WP_026641991.1

50. Propionate kinase (PPAKr), EC 2.7.2.15
   ADP + Propanoyl phosphate <=> ATP + Propionate (n-C3:0)  (cytosol)

51. Acetate-CoA ligase (ADP-forming) (ACCOAL), EC 6.2.1.13
   ATP + CoA + Propionate (n-C3:0) => ADP + Phosphate + Propanoyl-CoA  (cytosol)

52. Phosphoglycolate phosphatase (PGLYCP), EC 3.1.3.18
   2-Phosphoglycolate + H2O => Glycolate + Phosphate  (cytosol)
   Genes: WP_026642241.1 or WP_044259746.1

53. Sucrose hydrolyzing enzyme (SUCR), EC 3.2.1.48
   H2O + Sucrose => D-Fructose + D-Glucose  (cytosol)
   Genes: WP_026642318.1 or WP_081693613.1

54. Uridine hydrolase (URIH), EC 3.2.2.3
   H2O + Uridine => D-Ribose + Uracil  (cytosol)
   Genes: WP_026642109.1 or WP_026642788.1 or WP_044259647.1

55. Xylose isomerase (XYLI1), EC 5.3.1.5
   D-Xylose <=> D-Xylulose  (cytosol)
   Genes: WP_026641785.1

56. Xylulokinase (XYLK), EC 2.7.1.17
   ATP + D-Xylulose => ADP + H+ + D-Xylulose 5-phosphate  (cytosol)
   Genes: WP_026641796.1

57. L-xylulokinase (XYLK2), EC 2.7.1.53
   ATP + L-Xylulose => ADP + H+ + L-Xylulose 5-phosphate  (cytosol)

58. L-xylulose 5-phosphate 3-epimerase (X5PL3E), EC 5.1.3.22
   L-Xylulose 5-phosphate => L-Ribulose 5-phosphate  (cytosol)
   Genes: WP_026642515.1 or WP_081693515.1

59. Glycerol-3-phosphatase (G3PT), EC 3.1.3.21
   Glycerol 3-phosphate + H2O => Glycerol + Phosphate  (cytosol)
   Genes: WP_026641817.1

60. Glycerol dehydrogenase (GLYCDx), EC 1.1.1.6
   Glycerol + NAD+ => Dihydroxyacetone + H+ + NADH  (cytosol)

61. Glycerol kinase (GLYK), EC 2.7.1.30
   ATP + Glycerol => ADP + Glycerol 3-phosphate + H+  (cytosol)

Genes: WP_026642997.1, WP_026641558.1, WP_026642461.1, WP_081693474.1, WP_026642837.1, WP_026642109.1, WP_026642788.1, WP_044259647.1, WP_026642061.1, WP_026642487.1, WP_026641672.1, WP_026641817.1, WP_081693613.1, WP_026642996.1, WP_026642866.1, WP_026641703.1, WP_026642430.1, WP_081693607.1, WP_026642994.1, WP_026641710.1, WP_026642265.1, WP_026642912.1, WP_044259212.1, WP_081693565.1, WP_026641756.1, WP_026642828.1, WP_044259594.1, WP_044259575.1, WP_026642318.1, WP_044259498.1, WP_026642594.1, WP_026642595.1, WP_026642241.1, WP_044259746.1, WP_026641511.1, WP_034533794.1, WP_026641991.1, WP_026642783.1, WP_034534432.1, WP_026642836.1, WP_044259278.1, WP_026642733.1, WP_026642805.1, WP_026642515.1, WP_081693515.1, WP_026641785.1, WP_026641796.1